L-arginine degradation via AST pathway in Marinobacter panjinensis

Class: Amino-acid degradation. Proteins placed by automatic annotation (unreviewed entries).

Sub-pathway: L-glutamate and succinate from L-arginine
Step 2 of 5: N-succinylarginine dihydrolase (EC 3.5.3.23). Genes: astB (FDP08_09385, A0A4U6R4A3)
  N(2)-succinyl-L-arginine + 2 H2O + 2 H(+) = N(2)-succinyl-L-ornithine + 2 NH4(+) + CO2 [RHEA:19533]
Step 4 of 5: succinylglutamate-semialdehyde dehydrogenase (EC 1.2.1.71). Genes: astD (FDP08_09390, A0A4U6R5Z6)
  N-succinyl-L-glutamate 5-semialdehyde + NAD(+) + H2O = N-succinyl-L-glutamate + NADH + 2 H(+) [RHEA:10812]
Step 5 of 5: succinylglutamate desuccinylase (EC 3.5.1.96). Genes: astE (FDP08_09365, A0A4U6R3R6)
  N-succinyl-L-glutamate + H2O = L-glutamate + succinate [RHEA:15169]
